L-methionine biosynthesis via salvage pathway in Levilactobacillus hammesii DSM 16381

Class: Amino-acid biosynthesis. Proteins placed by automatic annotation (unreviewed entries).

Sub-pathway: S-methyl-5-thio-alpha-D-ribose 1-phosphate from S-methyl-5'-thioadenosine (hydrolase route)
Step 1 of 2: adenosylhomocysteine nucleosidase (EC 3.2.2.9). Genes: FD28_GL000327 (A0A0R1UNM6)
  5'-deoxyadenosine + H2O = 5-deoxy-D-ribose + adenine [RHEA:29859]
